# LOC100304354
Organism: Zea mays

Ligands in cell-cell communication lists:
A0A317Y5S0: listed by PlantPhoneDB; from orthologs
A0A317Y6F6: listed by PlantPhoneDB; from orthologs
B4FM74: listed by PlantPhoneDB; from orthologs
B4FPR9: listed by PlantPhoneDB; from orthologs
B6TE04: listed by PlantPhoneDB; from orthologs
B6TWW2: listed by PlantPhoneDB; from orthologs
B8A2D7: listed by PlantPhoneDB; from orthologs